MapMan bin: Enzyme classification > EC_1 oxidoreductases > EC_1.14 oxidoreductase acting on paired donor with incorporation or reduction of molecular oxygen
Species: Lonicera japonica
Database: MapMan bin assignment (PLAZA 5.0)
Identifier: 50.1.13
Parent bin: Enzyme classification > EC_1 oxidoreductases

Genes assigned to this bin (497):
Lj7C349T9 Lj9A648T53 Lj4A28G62 Lj6A448T32 Lj4A876T34 Lju225C7T3 Lj1A644G48 Lj1C645G3 Lj8C219T7 Lj2A1211T27 Lj6A507T39 Lj8A541T36 Lj6C122G1 Lj1A641G13 Lj5A798G50 Lj1A649T14 Lj1A1028T70 Lj9C434T5 Lj7C43G0 Lj9C427T12 Lj5A354T16 Lj5P400T8 Lj8A255G56 Lj2A810G16 Lj1A625G28
Lj4A48G70 Lj1A626G57 Lj5C409T1 Lj5C65T2 Lj8C88G0 Lj5A147G38 Lj6A661T97 Lj4A585T50 Lj9A640T59 Lj7C749G6 Lj2P127T24 Lj2A193T53 Lj7P329T12 Lj9C427T11 Lj1C621G0 Lj1A119T29 Lj2C410G5 Lj2A1124T48 Lj2A337T30 Lj4A780T73 Lj5C399T4 Lju114C1T0 Lju897C3T0 Lj6A508T35 Lj9A638T70
Lj6C661G13 Lj2A747T23 Lj1A1224T38 Lj5A358G19 Lj1A116T15 Lj7C32T5 Lj2A1050G29 Lj9P441T73 Lj7A685T50 Lju124C32T10 Lju170C27T1 Lj5C204G14 Lj7A749T64 Lj5A401G21 Lj1C648G5 Lj4A780T72 Lj3A271T29 Lj8A546T35 Lj5C205G12 Lj1A1178T69 Lj8A611G43 Lj9A583T64 Lj6A495T26 Lj8C237G13 Lj7C34T3
Lj1A640G56 Lj7A292T69 Lj2A649T46 Lj1A626T57 Lj6C125T5 Lj4A509T45 Lj4A509T43 Lj1P1124T25 Lj4A507G45 Lj4A195T62 Lj5C408T0 Lj7C371T11 Lj8A255T58 Lj8A243G43 Lj6A121G18 Lj3C965T7 Lj1C1149T12 Lj8A35T86 Lj4A874T31 Lj2A1101T52 Lj2C127T3 Lj7C33G0 Lj7A293T48 Lj6C661G21 Lj5A204T95
Lj9A363T49 Lj5A353T14 Lj1C908T1 Lj1A632T55 Lj6C815T12 Lj9C459T0 Lj1A632T53 Lj6A125G39 Lju114C4T1 Lj8P401T4 Lj8C87G7 Lj8A144G66 Lj7A746T39 Lj4A509T44 Lj2C30T13 Lj1A650T45 Lj1C908G2 Lj1C954T2 Lj2C274G3 Lj2A74T80 Lj1A1181T108 Lj5A394T28 Lj5C409T0 Lj2C462T0 Lj9C636T3
Lj3A797T75 Lj2A127T86 Lj1A648G42 Lj2A745G8 Lj8C275T1 Lj7C33T4 Lj6C661T8 Lj3C799G0 Lj4C793T12 Lj1P118T40 Lj8C27T13 Lj5P355T5 Lj2A777T21 Lj7A438T59 Lj2A566T41 Lj9A572T87 Lj5A46T63 Lj3A800G53 Lju114C7T2 Lj3A798T19 Lj1A118T58 Lj7A541T77 Lj8A252G38 Lj2A571G25 Lj7A497T54
Lj7C38T2 Lj3A1004T93 Lj2A750G11 Lj2P1078T31 Lj1A635T47 Lj1A65T53 Lj1A114T68 Lj7C350T1 Lj2C410T6 Lj8P244T9 Lj2P841T10 Lj5A64T54 Lj7C35T1 Lj3A894G19 Lj6P819T44 Lj1P120T2 Lj1P643T34 Lj7A749T65 Lj1A626G61 Lj3A507T9 Lj7C714T8 Lj7C35T0 Lj6C115T1 Lj7C36T2 Lj1A650T44
Lj7C350T5 Lj6A127T17 Lj6P120T4 Lj1C999G5 Lj1A736T47 Lj8P406T4 Lj3P238T22 Lj9A427T47 Lj6P122T20 Lj4A600T33 Lj6A661T105 Lj5A798T57 Lj1C118G13 Lj5A354G11 Lj1A119G24 Lj2P545T17 Lj4P832T23 Lj1A821T45 Lj6C723T8 Lj2A91T54 Lj8A144T66 Lj1C61G2 Lju225C7T12 Lj6A490G36 Lju170A27T21
Lju760A0G18 Lj5A355G8 Lj7A227T30 Lj3A495T10 Lj4C778G9 Lj2C1102T6 Lj8C252T2 Lj6A121T17 Lj6A122G42 Lj7A746T38 Lj4P794T25 Lj8C303G0 Lj8A244T11 Lj7P317T24 Lj5C749T4 Lj2A24T68 Lj6A455T33 Lj4A94T43 Lj7A634T30 Lj8A290T80 Lj1C1180T20 Lj2C1107T9 Lj1C957G3 Lj6A125T33 Lj1A646T18
Lj6A125T35 Lj5C765G5 Lj4C516T4 Lj3C626T0 Lj7C34T0 Lj2A1124T49 Lj1A543T23 Lj1C622G13 Lj8A541T37 Lj6A455T34 Lj1P114T46 Lj9C505T3 Lj2A1153T48 Lj2A141T59 Lj5C749T5 Lj7A625G75 Lj8C27T12 Lj2A124T71 Lj8A624T54 Lj6A661T103 Lj7C41T0 Lju124C32T9 Lj1C109T12 Lj5A353G15 Lj4A508T27
Lj6A661T101 Lj4C206T12 Lj6A551T5 Lj4A583T46 Lj1P650T36 Lj5C799G2 Lj5C799T6 Lj3C800T4 Lj1C909T3 Lj4C390G1 Lj9C313G9 Lj5A209T82 Lj6A662T55 Lj2A620T39 Lj6A491T34 Lj5A232G99 Lj8C624G6 Lj7A33G14 Lj1C1041T1 Lj8C624G2 Lj6A826T51 Lj1C651G2 Lj9A428T25 Lj5A388T30 Lj9A555T34
Lj7P317T26 Lj6A774T40 Lj7C33T0 Lj1C645G4 Lj9C363G7 Lj5A76T77 Lj3A797T79 Lj1A865T16 Lj1A1181G96 Lj4C293T3 Lj2A410T64 Lj8C402T1 Lju1220C7T0 Lj8C23G13 Lj4C517T1 Lj2C202T6 Lj1A1042T99 Lj2P841T13 Lj4A930T43 Lj8C546T10 Lj1A627G54 Lj1C797T8 Lj1C626G3 Lj6C661G9 Lj6C511T5
Lj1A544G35 Lj9C4T4 Lj5C749T3 Lj4A780T74 Lj1A643T56 Lj8A138T40 Lj3C799T2 Lj3C504G0 Lj7C40T0 Lj4A890T33 Lj2C987T13 Lj9A439T51 Lj1C132G3 Lj7A224T8 Lj1A647G48 Lj9A363T48 Lj6A489T16 Lj3A1028T35 Lj3A799T56 Lj3A965T70 Lj1P797T43 Lj1C993T6 Lj3A464T6 Lj4C214G1 Lj4P293T15
Lj6A121G19 Lj1A1181G98 Lj4A583T47 Lj4A779T32 Lj5A770T34 Lj4C36T5 Lj4P508T26 Lj7A602T44 Lj1A65T52 Lj4A781T95 Lj1C527T0 Lj3A802T46 Lj3C797T13 Lj3P798T12 Lju897A3T33 Lj1A644T53 Lj1A1156T43 Lj2A560T63 Lj6A490T39 Lju50C27T3 Lj5C132T2 Lj3A488T24 Lj1A821G44 Lj8C23T10 Lj5A134T71
Lj4C211T1 Lju124A7T26 Lj4P138T26 Lj5C765T5 Lj1P1227T74 Lj7A388T91 Lj1P630T9 Lj6A739T50 Lj1C798G1 Lj2A571T24 Lj7C348T0 Lj1A966G37 Lj6A490T40 Lj4C48T5 Lj1C134T20 Lj5C132G6 Lju124A32T77 Lj5P409T20 Lj6A661G96 Lj4A192T32 Lj1P646T7 Lj4A585T51 Lj2C41T1 Lj4A784T46 Lj1C643G7
Lj5A64T53 Lj6A456T8 Lj1C626G6 Lj6A661G94 Lj9A637T23 Lj9A636T59 Lj2P560T26 Lj5A770T31 Lj4A293G37 Lj5A800G22 Lj1P118T30 Lju114C7T3 Lj6A493T29 Lj2A610G29 Lj9A638G66 Lj5P399T26 Lju682P9T14 Lj7C348T2 Lj6C454T7 Lj1C117T1 Lj9A363T45 Lj3A852T55 Lj9A532T70 Lj2A209T51 Lj1C908T0
Lj4C779T4 Lj1C630G3 Lj4A588T34 Lj3A1028T34 Lj7C349T10 Lju114C4T3 Lj3A994T59 Lj1A1181T106 Lju4093A0G11 Lj1C114G10 Lj1C118T1 Lj2A747G14 Lj8A27T93 Lj2A776G67 Lj1C114T2 Lj1A117T29 Lj2A91T53 Lj8A269G40 Lju897A3T32 Lj1P909T51 Lju1767A0T51 Lj7C33T6 Lj2A209T50 Lj8C66T6 Lj1A635G48
Lj3A800G55 Lj8A27G92 Lj7A526G79 Lj9A703T42 Lj1A627G53 Lj2A1123T26 Lj1A631T15 Lj1A636T37 Lj5A809T66 Lj3A952T82 Lj3C965G5 Lj7A292T70 Lj1A647T48 Lj2A1153T49 Lj1A941T103 Lj1A651G38 Lj8A244G12 Lj3C626G3 Lj3A1027T90 Lj1A640T55 Lj2A127T85 Lj1A642G24 Lj5C132T3 Lj1A865G17 Lj4A780T75
Lj5A205G68 Lj5A801G35 Lj1A65T51 Lj2A1154G63 Lj3C797T5 Lj3C1004T13 Lj1C627G0 Lj4A582T52 Lj4A586T22 Lj5P402T4 Lj4C148T0 Lj1A1042T98 Lj1C1188G6 Lj1A115G13 Lj1A632T54 Lj9C4T3 Lj7A292T66 Lj7C36T1 Lj2A209T52 Lj1A1181T105 Lj1A634G22 Lj3A797T77 Lj2A745T11 Lj7A499T41 Lj9A636T60
Lj5C168T7 Lj6C115T4 Lj2A621G38 Lj7C225T1 Lj9A648G49 Lj1A1040T42 Lj8C302G2 Lj5A387T31 Lj6C550T3 Lj1C117T4 Lj6P209T5 Lj8A81T81 Lj1A643G53 Lj8C624T6 Lj3C619T4 Lj1C909T1 Lju897P3T19 Lj5C770T2 Lj1C820G5 Lj4P832T19 Lj9A428G23 Lj5A771T15
